Notch signaling pathway - Larus michahellis (yellow-legged gull)
KEGG pathway lmic04330
Organism: Larus michahellis (yellow-legged gull) (Eukaryotes > Animals > Birds > other Neoaves)
The steps and any description are KEGG's general ones. This genome's genes are matched to them by orthology.
Only part of this genome's gene assignments is listed here.
Class: Environmental Information Processing > Signal transduction

Interactions and regulation (reference wiring, genes placed by orthology)
* Key: -> activation, -| inhibition, => induced expression, =| repressed expression, --- binding, -+- dissociation, ..> indirect effect, -/- lost interaction, ... state change.
* MFNG/LFNG/RFNG -> NOTCH1/NOTCH2 (inhibition)
* NOTCH1/NOTCH2 -> DTX4 group (DTX4, DTX2, DTX3L, DTX1, 141733845 [DTX])
* NOTCH1/NOTCH2 is linked to RBPJ/RBPJL via Notch intracellular domain
* RBPJ/RBPJL => HES4/HES1; HEYL/HEY1/HEY2
* RBPJ/RBPJL --- SNW1
* DLL1/DLL4 -> NOTCH1/NOTCH2
* JAG1/JAG2 -> NOTCH1/NOTCH2 (inhibition)
* ADAM17 -> NOTCH1/NOTCH2
* NUMB -| NOTCH1/NOTCH2
* ITCH -| NOTCH1/NOTCH2 (ubiquitination)
* the complex of APH1A/141735556 [APH1] + PSEN1/PSEN2 + PSENEN + NCSTN -> NOTCH1/NOTCH2
* EP300 group (EP300, CREBBP, KAT2A, KAT2B) -> RBPJ/RBPJL
* DVL3/DVL1 -| NOTCH1/NOTCH2
* SPEN -| RBPJ/RBPJL
* the complex of HDAC1/HDAC2 + CTBP1/CTBP2/141750048 [CTBP] -| RBPJ/RBPJL
* HES4/HES1 -| RBPJ/RBPJL
* the complex of HDAC1/HDAC2 + TLE2/TLE3/141734213 [GRO] -| RBPJ/RBPJL
* the complex of HDAC1/HDAC2 + NCOR2 -| RBPJ/RBPJL
* ATXN1/ATXN1L -| RBPJ/RBPJL

Genes
* DVL3 (141744761): segment polarity protein dishevelled [K02353]
* DVL1 (141751900): segment polarity protein dishevelled [K02353]
* NOTCH1 (141751597): Notch 1 [K02599]
* CTBP1 (141743366): (RefSeq) C-terminal-binding protein 1 isoform X1 [K04496; EC 1.1.1.428]
* CTBP2 (141745303): (RefSeq) C-terminal-binding protein 2 isoform X1 [K04496; EC 1.1.1.428]
* 141750048: C-terminal-binding protein 2-like isoform X1 [K04496; EC 1.1.1.428]
* TLE2 (141734078): transducin-like enhancer protein 2 isoform X1 [K04497]
* 141734213: transducin-like enhancer protein 1 isoform X1 [K04497]
* TLE3 (141748319): transducin-like enhancer protein 3 isoform X1 [K04497]
* EP300 (141739968): E1A/CREB-binding protein [K04498; EC 2.3.1.48]
* CREBBP (141748002): E1A/CREB-binding protein [K04498; EC 2.3.1.48]
* PSEN1 (141742447): presenilin 1 [K04505; EC 3.4.23.-]
* PSEN2 (141740373): presenilin 2 [K04522; EC 3.4.23.-]
* ITCH (141750368): (RefSeq) E3 ubiquitin-protein ligase Itchy homolog isoform X1 [K05632; EC 2.3.2.26]
* MFNG (141740605): fringe [K05948; EC 2.4.1.222]
* LFNG (141747501): fringe [K05948; EC 2.4.1.222]
* RFNG (141751376): fringe [K05948; EC 2.4.1.222]
* DLL1 (141740837): delta [K06051]
* DLL4 (141742392): delta [K06051]
* JAG1 (141740195): jagged-1 [K06052]
* RBPJ (141743489): recombining binding protein suppressor of hairless [K06053]
* RBPJL (141750152): recombining binding protein suppressor of hairless [K06053]
* HES4 (141732113): hairy and enhancer of split 1 [K06054]
* HES1 (141744658): hairy and enhancer of split 1 [K06054]
* NUMB (141742444): (RefSeq) protein numb homolog isoform X1 [K06057]
* 141733845: deltex [K06058; EC 2.3.2.27]
* DTX4 (141743043): deltex [K06058; EC 2.3.2.27]
* DTX2 (141746441): deltex [K06058; EC 2.3.2.27]
* DTX3L (141746794): deltex [K06058; EC 2.3.2.27]
* DTX1 (141750825): deltex [K06058; EC 2.3.2.27]
* ADAM17 (141741324): disintegrin and metalloproteinase domain-containing protein 17 [K06059; EC 3.4.24.86]
* KAT2A (141732498): histone acetyltransferase [K06062; EC 2.3.1.48]
* KAT2B (141738897): histone acetyltransferase [K06062; EC 2.3.1.48]
* SNW1 (141742637): SNW domain-containing protein 1 [K06063]
* NCOR2 (141750771): nuclear receptor co-repressor 2 [K06065]
* HDAC1 (141733106): histone deacetylase 1/2 [K06067; EC 3.5.1.98]
* HDAC2 (141741066): histone deacetylase 1/2 [K06067; EC 3.5.1.98]
* PSENEN (141737052): presenilin enhancer 2 [K06170]
* NCSTN (141734740): nicastrin [K06171]
* APH1A (141734526): gamma-secretase subunit APH-1A [K06172]
* 141735556: gamma-secretase subunit Aph-1b-like isoform X1 [K06172]
* HEYL (141733176): hairy and enhancer of split related with YRPW motif [K09091]
* HEY1 (141739636): hairy and enhancer of split related with YRPW motif [K09091]
* HEY2 (141741018): hairy and enhancer of split related with YRPW motif [K09091]
* NOTCH2 (141747135): Notch 2 [K20994]
* JAG2 (141742176): jagged-2 [K21635]
* ATXN1 (141739158): ataxin-1 [K23616]
* ATXN1L (141741678): ataxin-1 [K23616]
* SPEN (141732120): Msx2-interacting protein [K25100]
